Urea cycle in Haloarcula quadrata

Class: Nitrogen metabolism. Proteins placed by automatic annotation (unreviewed entries).

Sub-pathway: L-ornithine and urea from L-arginine
Step 1 of 1: arginase (EC 3.5.3.1). Genes: BDK61_1615 (A0A495R4Q1), BDK61_1553 (A0A495R4Q9)
  L-arginine + H2O = urea + L-ornithine [RHEA:20569]
